Glycosphingolipid biosynthesis - globo and isoglobo series - Ipomoea nil (Japanese morning glory)
KEGG pathway ini00603
Organism: Ipomoea nil (Japanese morning glory) (Eukaryotes > Plants > Eudicots > Morning-glory family)
Projected from a reference pathway through KEGG orthologs, so not all of it need apply to this organism.
Class: Metabolism > Glycan biosynthesis and metabolism

Reactions
  Lactosylceramide => Globotriaosylceramide. UDP-D-galactose + Lactosylceramide <=> UDP + Globotriaosylceramide (R05960, EC 2.4.1.228). Catalysed by lactosylceramide 4-alpha-galactosyltransferase: 109159022, 109159071.
  Globotriaosylceramide => Lactosylceramide. H2O + Globotriaosylceramide <=> D-Galactose + Lactosylceramide (R05961, EC 3.2.1.22). Catalysed by alpha-galactosidase: 109189689, 109159506, 109193709, 109193959.
  Globoside => Globotriaosylceramide. H2O + Globoside <=> N-Acetyl-D-galactosamine + Globotriaosylceramide (R05963, EC 3.2.1.52). Catalysed by hexosaminidase: 109149262, 109148097, 109181825.
  Globoside => IV4-alpha-Gal-Gb4Cer. UDP-D-galactose + Globoside <=> UDP + IV4-alpha-Gal-Gb4Cer (R11376, EC 2.4.1.228). Catalysed by lactosylceramide 4-alpha-galactosyltransferase: 109159022, 109159071.
  NORint => NOR2 antigen. UDP-D-galactose + NORint <=> UDP + NOR2 antigen (R11377, EC 2.4.1.228). Catalysed by lactosylceramide 4-alpha-galactosyltransferase: 109159022, 109159071.
